assimilatory sulfate reduction II

Organism: Oryza rufipogon
Source: OrufipogonCyc enzyme list, placed on PMN pathways by enzyme name (computationally predicted pathway/genome database)

Steps:
1. H+ + sulfate + ATP => adenosine 5'-phosphosulfate + diphosphate (EC 2.7.7.4; SULFATE-ADENYLYLTRANS-RXN)
   enzyme: sulfate adenylyltransferase, encoded by ORUFI04G00650, ORUFI03G35180
2. adenosine 5'-phosphosulfate + 2 glutathione => 2 H+ + sulfite + AMP + glutathione disulfide (EC 1.8.4.9; 1.8.4.9-RXN)
   no enzyme is linked to this step in the database
3. sulfite + 6 reduced ferredoxin [iron-sulfur] cluster + 8 H+ => hydrogen sulfide + 6 oxidized ferredoxin [iron-sulfur] cluster + 3 H2O (EC 1.8.7.1; SULFITE-REDUCTASE-FERREDOXIN-RXN)
   enzyme: octaheme sulfite reductase, encoded by ORUFI05G23260

Genes (3): ORUFI04G00650, ORUFI03G35180, ORUFI05G23260

Identifier: SULFMETII-PWY
Synonyms: sulfur metabolism; sulfur assimilation
Pathway class: Assimilatory Sulfate Reduction
Linked pathways: adenosine 5'-phosphosulfate -> sulfate activation for sulfonation; hydrogen sulfide -> L-cysteine biosynthesis I
Evidence in the reference record: computational

Summary (from the reference record of this pathway):
Plants serve as nutritional sulfur sources for animals. In higher plants, sulfur metabolism starts with sulfate which is acquired from soil by plant roots. The uptake of sulfate into roots and subsequent transport to leaves are mediated by sulfate transporter(s). Sulfate must be reduced before it can be incorporated into organic compounds. The reduction of sulfate to sulfide involves several intermediates. First, sulfur is activated to APS (adenosine 5'-phosphosulfate). Next, the activated form, APS, enters either the reductive sulfate assimilation pathway involving APS reductase and sulfite reductase, or the sulfation pathway involving APS kinase. The sulfation pathway is a minor pathway for sulfate assimilation. Its product PAPS is used as a sulfuryl donor in sulfotransferase reactions where a sulfate group is added to an oxygen moiety to form a sulfate ester bond. One example is the biosynthesis of glucosinolates. In the reductive assimilation pathway, sulfide is incorporated into cysteine, and later into methionine (L-methionine biosynthesis II (plants)), which are the two major sulfur-containing organic compounds in plants. Interesting points of the pathway enzymes: OAS thiol-lyase (OAS-TL) and serine acetyltransferase (SAT) can form an enzyme complex and the formation of the complex is thought to play an important role in enzyme regulation. In the complex form, SAT activity is high, whereas OAS-TL activity is low. When the complex dissociates, SAT becomes inactive and OAS-TL is more active. The formation of the complex is regulated by the concentration of OAS (O-acetylserine) and sulfide, where OAS triggers the dissociation of the complex and sulfide counteracts the effect of OAS. When sulfur supply is available, the enzyme complex forms and more OAS accumulate by active SAT. OAS is subsequently converted to cysteine by free, unbound OAS-TL which is in excess supply in the cell. When the plant is under deficient sulfur supply, OAS accumulates as a result. OAS triggers the dissociation of the complex and SAT becomes inactive to ensure no additional OAS is generated. Regulation of the pathway: In addition to the above mentioned enzyme regulation mechanism, sulfate assimilation is developmentally regulated. The highest activities of sulfate assimilation enzymes are found in growing tissues including young leaves and root tips where there is a high demand for cysteine and metionine for protein biosynthesis. The pathway is also regulated by supply of the reductants, glutathione for APS reductase and ferredoxin for sulfite reductase. In photosynthetic leaves, photosynthesis is the ultimate source of electrons. In leaves, the activity of sulfite reductase was shown directly linked to circadian phasing. Gene expression of sulfate assimilation enzymes is also found induced by sulfur deficiency conditions, exposure of plants to heavy metals, and oxidative stress. See more in reviews[PMID 16307301].
